Organism: Populus trichocarpa
Source: PlantGSEA

Genes (14):
Potri.001G092500 Potri.001G142500 Potri.002G169400 Potri.003G091700 Potri.003G139200 Potri.006G104100 Potri.006G230600 Potri.008G073400 Potri.010G183900 Potri.012G000800 Potri.014G097100 Potri.015G020500 Potri.016G125400 Potri.018G054400

Set: KEGG_ABSCISIC_ACID_RECEPTOR_PYR/PYL_FAMILY
abscisic acid receptor PYR/PYL family
